lipid metabolism > phospholipid synthesis > diacylglycerol kinase
Chlamydomonas reinhardtii, MapMan bin assignment (MapMan 3, JGI v5.5)

Identifier: 11.3.5
Parent bin: lipid metabolism > phospholipid synthesis

Genes assigned to this bin (3):
- CHLRE_07g312400v5 (uncharacterized protein)
- CHLRE_07g325550v5 (uncharacterized protein)
- CHLRE_10g448650v5 (uncharacterized protein)
